Organism: Lactuca sativa
Source: MapMan bin assignment (PLAZA 5.0)

Genes assigned to this bin (5):
Lsat_1_v5_gn_3_116420, Lsat_1_v5_gn_3_19561, Lsat_1_v5_gn_4_113921, Lsat_1_v5_gn_6_3421, Lsat_1_v5_gn_6_95781

MapMan bin: Vesicle trafficking > post-Golgi trafficking > target membrane fusion > membrane fusion complexes > Qa-type SNARE components > SYP2-group component
Identifier: 22.3.5.1.1.2
Parent bin: Vesicle trafficking > post-Golgi trafficking > target membrane fusion > membrane fusion complexes > Qa-type SNARE components
